EMBL GEMs Deinococcus reticulitermitis CGMCC 1 10218: Central Metabolism
Organism: Deinococcus reticulitermitis CGMCC 1 10218
4 reactions and 6 genes.
The model file names no subsystems; reactions are grouped by the subsystem or pathway that their identifiers have in BiGG, VMH, KEGG or MetaCyc, so a group may be only a fragment of its pathway.

- FAD + Glycerol 3-phosphate => Dihydroxyacetone phosphate + FADH2 in the cytosol. Glycerol-3-phosphate dehydrogenase (FAD) (EC 1.1.99.5), encoded by WP_092263647.1.
- Butanoyl-CoA <=> Isobutyryl-CoA in the cytosol. Isobutyryl-CoA mutase (EC 5.4.99.13), encoded by WP_092263190.1 and WP_092265438.1.
- Myo-Inositol + NAD+ => H+ + NADH + 2-Inosose in the cytosol. Inositol 2-dehydrogenase (EC 1.1.1.18), encoded by WP_092264698.1.
- Acetoacetate + Succinyl-CoA => Acetoacetyl-CoA + Succinate in the cytosol. 3-oxoacid CoA-transferase (Succinyl-CoA: acetoacetate) (EC 2.8.3.5), encoded by WP_092264690.1 or (WP_092264690.1 and WP_092264691.1).